FMN biosynthesis in Streptantibioticus cattleyicolor NRRL 8057 = DSM 46488

Class: Cofactor biosynthesis. Proteins placed by automatic annotation (unreviewed entries).

Sub-pathway: FMN from riboflavin (ATP route)
Step 1 of 1: riboflavin kinase (EC 2.7.1.26); FAD synthase (EC 2.7.7.2). Genes: SCATT_44860 (F8JTT7)
  riboflavin + ATP = FMN + ADP + H(+) [RHEA:14357]
  FMN + ATP + H(+) = FAD + diphosphate [RHEA:17237]
